Organism: Mycobacterium [tuberculosis] TKK-01-0051. Proteins placed by automatic annotation (unreviewed entries).

Sub-pathway: dimethylallyl diphosphate from (2E)-4-hydroxy-3-methylbutenyl diphosphate
Step 1 of 1: 4-hydroxy-3-methylbut-2-enyl diphosphate reductase (EC 1.17.7.4). Genes: ispH (K875_04698, A0A051TQW8)
  isopentenyl diphosphate + 2 oxidized [2Fe-2S]-[ferredoxin] + H2O = (2E)-4-hydroxy-3-methylbut-2-enyl diphosphate + 2 reduced [2Fe-2S]-[ferredoxin] + 2 H(+) [RHEA:24488]
  dimethylallyl diphosphate + 2 oxidized [2Fe-2S]-[ferredoxin] + H2O = (2E)-4-hydroxy-3-methylbut-2-enyl diphosphate + 2 reduced [2Fe-2S]-[ferredoxin] + 2 H(+) [RHEA:24825]

Pathway: dimethylallyl diphosphate biosynthesis (isoprenoid biosynthesis) in Mycobacterium [tuberculosis] TKK-01-0051.
